Organism: Dioscorea rotundata
Source: DrotundataCyc enzyme list, placed on PMN pathways by enzyme name (computationally predicted pathway/genome database)

Reaction steps:
1. formaldehyde + a tetrahydrofolate => a 5,10-methylenetetrahydrofolate + H2O (EC 2.1.2; spontaneous)
2. a 5,10-methylenetetrahydrofolate + NADP+ <=> a 5,10-methenyltetrahydrofolate + NADPH (EC 1.5.1.5)
   enzyme: methylenetetrahydrofolate dehydrogenase, encoded by DRNTG_12296, DRNTG_20510, DRNTG_07998
3. a 5,10-methenyltetrahydrofolate + H2O <=> an N10-formyltetrahydrofolate + H+ (EC 3.5.4.9)
   enzyme: methenyltetrahydrofolate cyclohydrolase, encoded by DRNTG_12296, DRNTG_20510, DRNTG_07998
4. an N10-formyltetrahydrofolate + H2O => a tetrahydrofolate + formate + H+ (EC 3.5.1.10)
   enzyme: formyltetrahydrofolate deformylase, encoded by DRNTG_30531, DRNTG_30716

Genes (5): DRNTG_12296, DRNTG_20510, DRNTG_07998, DRNTG_30531, DRNTG_30716

The pathway described above is: formaldehyde oxidation VII (THF pathway)

Identifier: PWY-7909
Pathway class: Formaldehyde Oxidation
Linked pathways: formate -> formate assimilation into 5,10-methylenetetrahydrofolate -> formate oxidation to CO2
Evidence in the reference record: computational
